# RNA degradation - Lutzomyia longipalpis
KEGG pathway lll03018
Organism: Lutzomyia longipalpis (Eukaryotes > Animals > Insects > Diptera)
The steps and any description are KEGG's general ones. This genome's genes are matched to them by orthology.
Only part of this genome's gene assignments is listed here.
Class: Genetic Information Processing > Folding, sorting and degradation

Interactions and regulation (reference wiring, genes placed by orthology):
  PAN2 binds PAN3.
  pAbp activates PAN3 by binding.
  pAbp activates Pop2.

Genes:
  Pfk (129793486): 6-phosphofructokinase 1 [K00850; EC 2.7.1.11]
  PNPase (129787682): polyribonucleotide nucleotidyltransferase [K00962; EC 2.7.7.8]
  129792102: poly(A)-specific ribonuclease [K01148; EC 3.1.13.4]
  Eno (129791915): enolase 1/2/3 [K01689; EC 4.2.1.11]
  129796066: non-canonical poly(A) RNA polymerase PAPD5/7 [K03514; EC 2.7.7.19]
  Rrp45 (129790052): exosome complex component RRP45 [K03678]
  Rrp4 (129786504): exosome complex component RRP4 [K03679]
  Hsc70-5 (129787540): molecular chaperone DnaK [K04043]
  129786786: chaperonin GroEL [K04077; EC 5.6.1.7]
  Csl4 (129789467): exosome complex component CSL4 [K07573]
  Cnot4 (129788385): CCR4-NOT transcription complex subunit 4 [K10643; EC 2.3.2.27]
  Ski6 (129794516): exosome complex component RRP41 [K11600]
  PAN2 (129795839): PAB-dependent poly(A)-specific ribonuclease subunit 2 [K12571; EC 3.1.13.4]
  PAN3 (129793821): PAB-dependent poly(A)-specific ribonuclease subunit 3 [K12572]
  Not3 (129785979): CCR4-NOT transcription complex subunit 3 [K12580]
  Pop2 (129796199): CCR4-NOT transcription complex subunit 7/8 [K12581]
  Dcps (129787353): m7GpppX diphosphatase [K12584; EC 3.6.1.59]
  Dis3 (129787509): exosome complex exonuclease DIS3/RRP44 [K12585; EC 3.1.13.-]
  129797081: exosome complex component RRP43 [K12586]
  129793831: exosome complex component MTR3 [K12587]
  Rrp42 (129791947): exosome complex component RRP42 [K12589]
  Rrp46 (129787178): exosome complex component RRP46 [K12590]
  Rrp6 (129787856): exosome complex exonuclease RRP6 [K12591; EC 3.1.13.-]
  Rrp47 (129789817): exosome complex protein LRP1 [K12592]
  Mpp6 (129794663): M-phase phosphoprotein 6, animal type [K12593]
  tst (129796990): antiviral helicase SKI2 [K12599; EC 5.6.2.6]
  129792251: superkiller protein 3 [K12600]
  129792238: WD repeat-containing protein 61 [K12602]
  Not1 (129792074): CCR4-NOT transcription complex subunit 1 [K12604]
  129785985: CCR4-NOT transcription complex subunit 2 [K12605]
  Rcd-1 (129786136): CCR4-NOT transcription complex subunit 9 [K12606]
  Not10 (129797085): CCR4-NOT transcription complex subunit 10 [K12607]
  DCP1 (129794633): mRNA-decapping enzyme 1B [K12611; EC 3.-.-.-]
  DCP2 (129787598): mRNA-decapping enzyme subunit 2 [K12613; EC 3.6.1.62]
  me31B (129789676): ATP-dependent RNA helicase DDX6/DHH1 [K12614; EC 5.6.2.7]
  Edc3 (129793108): enhancer of mRNA-decapping protein 3 [K12615]
  Ge-1 (129791465): enhancer of mRNA-decapping protein 4 [K12616]
  Patr-1 (129797468): DNA topoisomerase 2-associated protein PAT1 [K12617]
  pcm (129786825): 5'-3' exoribonuclease 1 [K12618; EC 3.1.13.-]
  Rat1 (129788088): 5'-3' exoribonuclease 2 [K12619; EC 3.1.13.-]
  LSm1 (129794615): U6 snRNA-associated Sm-like protein LSm1 [K12620]
  129793301: U6 snRNA-associated Sm-like protein LSm2 [K12621]
  LSm3 (129795757): U6 snRNA-associated Sm-like protein LSm3 [K12622]
  129788461: U6 snRNA-associated Sm-like protein LSm4 [K12623]
  129793820: U6 snRNA-associated Sm-like protein LSm5 [K12624]
  129792473: U6 snRNA-associated Sm-like protein LSm6 [K12625]
  LSm7 (129788465): U6 snRNA-associated Sm-like protein LSm7 [K12626]
  129795387: U6 snRNA-associated Sm-like protein LSm8 [K12627]
  pAbp (129794084): polyadenylate-binding protein [K13126]
